Pathway: Base excision repair - Skermanella mucosa
KEGG pathway smuc03410
Organism: Skermanella mucosa (Prokaryotes > Bacteria > Alphaproteobacteria > Skermanella)
The steps and any description are KEGG's general ones. This genome's genes are matched to them by orthology.
Class: Genetic Information Processing > Replication and repair

## Genes
- JL100_001900: endonuclease III [K10773; EC 3.2.2.-, 4.2.99.18]
- JL100_021320: Fe-S cluster assembly protein HesB [K10773; EC 3.2.2.-, 4.2.99.18]
- nth (JL100_029530): endonuclease III [K10773; EC 3.2.2.-, 4.2.99.18]
- mutY (JL100_004610): A/G-specific adenine glycosylase [K03575; EC 3.2.2.31]
- mutM (JL100_029860): bifunctional DNA-formamidopyrimidine glycosylase/DNA-(apurinic or apyrimidinic site) lyase [K10563; EC 3.2.2.23, 4.2.99.18]
- JL100_012840: DNA-3-methyladenine glycosylase 2 family protein [K01247; EC 3.2.2.21]
- JL100_014565: DNA-3-methyladenine glycosylase I [K01246; EC 3.2.2.20]
- JL100_006340: mismatch-specific DNA-glycosylase [K03649; EC 3.2.2.28]
- JL100_003780: uracil-DNA glycosylase [K21929; EC 3.2.2.27]
- JL100_004710: uracil-DNA glycosylase [K21929; EC 3.2.2.27]
- JL100_006510: UdgX family uracil-DNA binding protein [K21929; EC 3.2.2.27]
- JL100_008710: uracil-DNA glycosylase [K21929; EC 3.2.2.27]
- JL100_002465: endonuclease/exonuclease/phosphatase family protein [K01142; EC 3.1.11.2]
- xth (JL100_008570): exodeoxyribonuclease III [K01142; EC 3.1.11.2]
- xth (JL100_026245): exodeoxyribonuclease III [K01142; EC 3.1.11.2]
- polA (JL100_026770): DNA polymerase I [K02335; EC 2.7.7.7]
- recJ (JL100_010045): single-stranded-DNA-specific exonuclease RecJ [K07462; EC 3.1.-.-]
- ligA (JL100_021680): NAD-dependent DNA ligase LigA [K01972; EC 6.5.1.2]
